EMBL GEMs Anaplasma phagocytophilum str HZ: Glycine and Serine Metabolism
Organism: Anaplasma phagocytophilum str HZ
3 reactions and 1 gene.
The model file names no subsystems; reactions are grouped by the subsystem or pathway that their identifiers have in BiGG, VMH, KEGG or MetaCyc, so a group may be only a fragment of its pathway.

- L-Alanine + Glyoxylate <-> Glycine + Pyruvate in the cytosol. Alanine glyoxylate aminotransferase  irreversible (EC 2.6.1.44), no gene assigned.
- L-Serine + 5,6,7,8-Tetrahydrofolate <-> Glycine + H2O + 5,10-Methylenetetrahydrofolate in the cytosol. Glycine hydroxymethyltransferase, reversible (EC 2.1.2.1), encoded by WP_011450304.1.
- NAD+ + L-Threonine -> L-2-Amino-3-oxobutanoate + H+ + NADH in the cytosol. L-threonine dehydrogenase (EC 1.1.1.103), no gene assigned.